UMP biosynthesis via de novo pathway in Candidatus Termititenax persephonae

Class: Pyrimidine metabolism. Proteins placed by automatic annotation (unreviewed entries).

Sub-pathway: (S)-dihydroorotate from bicarbonate
Step 2 of 3: aspartate carbamoyltransferase (EC 2.1.3.2). Genes: pyrB (NO2_1654, A0A388TIY1)
  carbamoyl phosphate + L-aspartate = N-carbamoyl-L-aspartate + phosphate + H(+) [RHEA:20013]

Sub-pathway: UMP from orotate
Step 1 of 2: orotate phosphoribosyltransferase (EC 2.4.2.10). Genes: pyrE (NO2_0790, A0A388TGH2)
  orotidine 5'-phosphate + diphosphate = orotate + 5-phospho-alpha-D-ribose 1-diphosphate [RHEA:10380]
Step 2 of 2: orotidine-5'-phosphate decarboxylase (EC 4.1.1.23). Genes: pyrF (NO2_0607, A0A388TGJ9), pyrF (NO2_0843, A0A388THD4)
  orotidine 5'-phosphate + H(+) = UMP + CO2 [RHEA:11596]

Not placed at a step:
Member. Genes: pyrD (NO2_1021, A0A388TI95)
  (S)-dihydroorotate + A = orotate + AH2 [RHEA:18073]
